Organism: Petunia axillaris
Source: MapMan bin assignment (PLAZA 5.0)

PGR5-PGRL1 complex (3):
Peaxi162Scf00102g01354, Peaxi162Scf00620g00056, Peaxi162Scf00033g02911

MapMan bin: Photosynthesis > photophosphorylation > cyclic electron flow
Identifier: 1.1.6
Parent bin: Photosynthesis > photophosphorylation
Child terms with annotated genes: Photosynthesis > photophosphorylation > cyclic electron flow > PGR5-PGRL1 complex (3)
